Cationic antimicrobial peptide (CAMP) resistance - Hyphomicrobium denitrificans ATCC 51888
KEGG pathway hdn01503
Organism: Hyphomicrobium denitrificans ATCC 51888 (Prokaryotes > Bacteria > Alphaproteobacteria > Hyphomicrobium)
Projected from a reference pathway through KEGG orthologs, so not all of it need apply to this organism.
Class: Human Diseases > Drug resistance: antimicrobial

Cationic antimicrobial peptides (CAMPs) play an important role in host defense against microbial infection and are key components of the innate immune response. These are found among all classes of life ranging from prokaryotes to humans. In addition to the natural peptides, thousands of synthetic variants have been produced. CAMPs weaken the integrity of the bacterial inner and outer membranes and subsequently kill bacterial cells. On the other hand, bacteria have developed a number of mechanisms against CAMPs. These resistance mechanisms include decreased affinity to CAMPs by substitution of anionic cell surface constituents with cationic molecules; biosynthesis and crosslinking of cell envelope components; external trapping mechanisms that bind or neutralize the CAMPs by direct secretion of proteins, or the release of CAMPs binding molecules from the host cell surface; membrane efflux pumps; and production of peptidases.

Interactions and regulation (reference wiring, genes placed by orthology):
* Key: -> activation, -| inhibition, => induced expression, =| repressed expression, --- binding, -+- dissociation, ..> indirect effect, -/- lost interaction, ... state change.
* Hden_0799 [acrA] group (Hden_0799 [acrA], Hden_0918 [acrA], Hden_2033 [acrA], Hden_2914 [acrA], Hden_3443 [acrA]) --- Hden_0798 [acrB] group (Hden_0798 [acrB], Hden_0917 [acrB], Hden_2032 [acrB], Hden_2113 [acrB], Hden_2915 [acrB], Hden_3442 [acrB])
* the complex of Hden_0799 [acrA] group + Hden_0798 [acrB] group --- Hden_1247 [tolC]
* Hden_1907 [lpxA] -> KDO2-lipid A

Genes:
* Hden_0070: sulfatase [K03760; EC 2.7.8.43]
* Hden_0843: cell wall hydrolase/autolysin [K01448; EC 3.5.1.28]
* Hden_2016: cell wall hydrolase/autolysin [K01448; EC 3.5.1.28]
* Hden_2669: ErfK/YbiS/YcfS/YnhG family protein [K19236]
* Hden_0274: protease Do [K04771; EC 3.4.21.107]
* Hden_1133: protease Do [K04771; EC 3.4.21.107]
* Hden_0799: efflux transporter, RND family, MFP subunit [K03585]
* Hden_0918: efflux transporter, RND family, MFP subunit [K03585]
* Hden_2033: efflux transporter, RND family, MFP subunit [K03585]
* Hden_2914: efflux transporter, RND family, MFP subunit [K03585]
* Hden_3443: efflux transporter, RND family, MFP subunit [K03585]
* Hden_0798: transporter, hydrophobe/amphiphile efflux-1 (HAE1) family [K18138]
* Hden_0917: acriflavin resistance protein [K18138]
* Hden_2032: transporter, hydrophobe/amphiphile efflux-1 (HAE1) family [K18138]
* Hden_2113: transporter, hydrophobe/amphiphile efflux-1 (HAE1) family [K18138]
* Hden_2915: acriflavin resistance protein [K18138]
* Hden_3442: acriflavin resistance protein [K18138]
* Hden_1247: type I secretion outer membrane protein, TolC family [K12340]
* Hden_1907: acyl-(acyl-carrier-protein)--UDP-N-acetylglucosamine O-acyltransferase [K00677; EC 2.3.1.129]
* Hden_3520: protein of unknown function DUF470 [K14205; EC 2.3.2.3]
